Organism: Medicago truncatula
Source: PlantRegMap
Method: promoter motif matches that lie in conserved elements or pass the FunTFBS conservation filter

Targets with a functional binding site (FunTFBS) (25):
Medtr4g094208, Medtr1g008740, Medtr7g071110, Medtr3g092220, Medtr8g009760, Medtr4g069850, Medtr6g015975, Medtr5g064360, Medtr5g016510, Medtr3g092630, Medtr4g094240, Medtr3g099380, Medtr3g028540, Medtr4g134920, Medtr2g019160, Medtr5g064345, Medtr4g086165, Medtr3g116440, Medtr3g091400, Medtr1g108370, Medtr3g094690, Medtr4g074080, Medtr5g081150, Medtr3g113900, Medtr5g006530

Targets with a motif in a conserved element (106):
Medtr5g026440, Medtr2g013180, Medtr3g052520, Medtr4g084500, Medtr4g073250, Medtr0082s0040, Medtr5g023530, Medtr4g093835, Medtr2g031300, Medtr5g023340, Medtr4g079500, Medtr3g092140, Medtr5g092120, Medtr3g081400, Medtr3g465100, Medtr8g464830, Medtr7g021640, Medtr8g011110, Medtr0041s0080, Medtr6g048250, Medtr1g108340, Medtr4g118355, Medtr8g066450, Medtr7g101360, Medtr7g089950,
Medtr7g105100, Medtr5g023370, Medtr1g017350, Medtr8g096970, Medtr1g059690, Medtr1g087040, Medtr7g089210, Medtr7g063360, Medtr7g033930, Medtr8g064690, Medtr7g080980, Medtr0147s0050, Medtr3g105550, Medtr5g023470, Medtr5g064120, Medtr5g066835, Medtr1g017950, Medtr3g099920, Medtr1g090170, Medtr1g018640, Medtr3g028340, Medtr8g078360, Medtr5g459450, Medtr7g095060, Medtr1g033080,
Medtr0015s0130, Medtr4g094998, Medtr8g105755, Medtr4g007710, Medtr3g101210, Medtr8g077950, Medtr3g110550, Medtr8g020510, Medtr4g131200, Medtr3g107520, Medtr4g125090, Medtr4g070860, Medtr2g027870, Medtr5g083430, Medtr5g092945, Medtr1g110870, Medtr6g012680, Medtr5g023600, Medtr1g016850, Medtr6g079950, Medtr5g088060, Medtr1g026700, Medtr4g133952, Medtr3g107620, Medtr0005s0140,
Medtr6g037500, Medtr5g023390, Medtr4g088515, Medtr2g014500, Medtr4g068050, Medtr5g488160, Medtr7g052820, Medtr1g116947, Medtr7g113670, Medtr3g026110, Medtr2g087100, Medtr7g092875, Medtr7g070360, Medtr2g039450, Medtr4g025670, Medtr7g063390, Medtr4g045853, Medtr4g131205, Medtr5g043190, Medtr0221s0020, Medtr5g023580, Medtr7g093260, Medtr7g109360, Medtr7g063330, Medtr6g465990,
Medtr4g096980, Medtr8g096340, Medtr6g038740, Medtr4g086220, Medtr3g092840, Medtr1g102770

Regulon: Medtr6g034945 targets
